2-deoxy-D-ribose 1-phosphate degradation in Paenibacillus swuensis

Class: Carbohydrate degradation. Proteins placed by automatic annotation (unreviewed entries).

Sub-pathway: D-glyceraldehyde 3-phosphate and acetaldehyde from 2-deoxy-alpha-D-ribose 1-phosphate
Step 2 of 2: deoxyribose-phosphate aldolase (EC 4.1.2.4). Genes: deoC (SY83_14655, A0A172TJS2)
  2-deoxy-D-ribose 5-phosphate = D-glyceraldehyde 3-phosphate + acetaldehyde [RHEA:12821]
